Organism: Romboutsia lituseburensis DSM 797. Proteins placed by automatic annotation (unreviewed entries).

Sub-pathway: L-proline from L-glutamate 5-semialdehyde
Step 1 of 1: pyrroline-5-carboxylate reductase (EC 1.5.1.2). Genes: proC (SAMN04515677_103403, A0A1G9MY19)
  L-proline + NAD(+) = (S)-1-pyrroline-5-carboxylate + NADH + 2 H(+) [RHEA:14105]
  L-proline + NADP(+) = (S)-1-pyrroline-5-carboxylate + NADPH + 2 H(+) [RHEA:14109]

Pathway: L-proline biosynthesis (amino-acid biosynthesis) in Romboutsia lituseburensis DSM 797.
